Biosynthesis of various antibiotics - Chitinophaga oryzae
KEGG pathway coy00998
Organism: Chitinophaga oryzae (Prokaryotes > Bacteria > Bacteroidota > Chitinophaga)
The steps and any description are KEGG's general ones. This genome's genes are matched to them by orthology.
Class: Metabolism > Biosynthesis of other secondary metabolites

Reactions:
  Anthraniloyl-CoA => 2-Methylquinolin-4-ol. Anthraniloyl-CoA + 2 Malonyl-CoA <=> 2-Methylquinolin-4-ol + 3 CO2 + 3 CoA (R12049, EC 2.3.1.-). Catalysed by acyl carrier protein: HF329_03720, HF329_17990, HF329_19575, HF329_19620, HF329_27460, HF329_30500.
  O-Phospho-L-serine => N-[(2S)-2-Amino-2-carboxyethyl]-L-glutamate. O-Phospho-L-serine + L-Glutamate <=> N-[(2S)-2-Amino-2-carboxyethyl]-L-glutamate + Orthophosphate (R11705, EC 2.5.1.140). Catalysed by N-(2-amino-2-carboxyethyl)-L-glutamate synthase: HF329_09880, HF329_11110, sbnA (HF329_11785), HF329_16575.
